L-isoleucine biosynthesis in Ancylobacter novellus DSM 506

Class: Amino-acid biosynthesis. Proteins placed by automatic annotation (unreviewed entries).

Sub-pathway: L-isoleucine from 2-oxobutanoate
Step 1 of 4: acetolactate synthase (EC 2.2.1.6). Genes: Snov_0326 (D7A244), Snov_0327 (D7A245)
  2 pyruvate + H(+) = (2S)-2-acetolactate + CO2 [RHEA:25249]
Step 2 of 4: ketol-acid reductoisomerase (NADP(+)) (EC 1.1.1.86); ketol-acid reductoisomerase [NAD(P)(+)] (EC 1.1.1.383). Genes: ilvC (Snov_0330, D7A248)
  (2R)-2,3-dihydroxy-3-methylbutanoate + NADP(+) = (2S)-2-acetolactate + NADPH + H(+) [RHEA:22068]
  (2R,3R)-2,3-dihydroxy-3-methylpentanoate + NADP(+) = (S)-2-ethyl-2-hydroxy-3-oxobutanoate + NADPH + H(+) [RHEA:13493]
Step 3 of 4: dihydroxy-acid dehydratase (EC 4.2.1.9). Genes: ilvD (Snov_1897, D6ZZ64)
  (2R)-2,3-dihydroxy-3-methylbutanoate = 3-methyl-2-oxobutanoate + H2O [RHEA:24809]
  (2R,3R)-2,3-dihydroxy-3-methylpentanoate = (S)-3-methyl-2-oxopentanoate + H2O [RHEA:27694]
Step 3 of 4: dihydroxy-acid dehydratase (EC 4.2.1.9). Genes: ilvD (Snov_2388, D7A3C4)
  (2R,3R)-2,3-dihydroxy-3-methylpentanoate = (S)-3-methyl-2-oxopentanoate + H2O [RHEA:27694]
  (2R)-2,3-dihydroxy-3-methylbutanoate = 3-methyl-2-oxobutanoate + H2O [RHEA:24809]
Step 4 of 4: branched-chain-amino-acid transaminase (EC 2.6.1.42). Genes: ilvE (Snov_2455, D7A3J1)
  L-valine + 2-oxoglutarate = 3-methyl-2-oxobutanoate + L-glutamate [RHEA:24813]
  L-isoleucine + 2-oxoglutarate = (S)-3-methyl-2-oxopentanoate + L-glutamate [RHEA:24801]
  L-leucine + 2-oxoglutarate = 4-methyl-2-oxopentanoate + L-glutamate [RHEA:18321]
